CWC25: predicted functional interactions
Reactome functional interaction network. Organism: Homo sapiens.

- CWC25 has a predicted functional interaction (classifier score) with CIR1 (0.91), FRG1 (0.88).